Protein ubiquitination in Papio anubis

Class: Protein modification. Proteins placed by automatic annotation (unreviewed entries).

Member: non-specific serine/threonine protein kinase (EC 2.7.11.1). Genes: ENSPANG00000034611.2 (A0A2I3NF99)
  L-seryl-[protein] + ATP = O-phospho-L-seryl-[protein] + ADP + H(+) [RHEA:17989]
  L-threonyl-[protein] + ATP = O-phospho-L-threonyl-[protein] + ADP + H(+) [RHEA:46608]
Member: small monomeric GTPase (EC 3.6.5.2). Genes: ENSPANG00000008658.3 (A0A096NB71), ENSPANG00000043059.1 (A0A8I5N1F5)
  GTP + H2O = GDP + phosphate + H(+) [RHEA:19669]
Other members. Genes: TRIM5 (A7U0P5), ENSPANG00000002935.3 (A9L8Z5), TRIM22 (B0F4P2), ENSPANG00000002762.3 (A0A096MKP8), ENSPANG00000014046.3 (A0A096MKZ5), ENSPANG00000017253.3 (A0A096MKZ7), ENSPANG00000022782.3 (A0A096ML03), ENSPANG00000011563.3 (A0A096ML37), ENSPANG00000000482.3 (A0A096MLH8), ENSPANG00000000242.3 (A0A096MLK1), ENSPANG00000012207.3 (A0A096MMK1), ENSPANG00000016853.3 (A0A096MMU1), ENSPANG00000012019.4 (A0A096MN33), ENSPANG00000014785.3 (A0A096MPS8), ENSPANG00000013471.3 (A0A096MQG7), ENSPANG00000016436.3 (A0A096MQI6), ENSPANG00000019676.3 (A0A096MQS5), ENSPANG00000001038.3 (A0A096MR52), ENSPANG00000018402.3 (A0A096MRF8), ENSPANG00000021306.4 (A0A096MRM8), ENSPANG00000010022.4 (A0A096MRT0), ENSPANG00000021037.3 (A0A096MS08), ENSPANG00000008044.3 (A0A096MS55), ENSPANG00000007141.3 (A0A096MSA1), SKP1 (A0A096MSB4), ENSPANG00000010573.3 (A0A096MSC1), ENSPANG00000025126.3 (A0A096MSP5), ENSPANG00000005628.3 (A0A096MSS5), ENSPANG00000018297.3 (A0A096MT64), ENSPANG00000006683.3 (A0A096MTA9), ENSPANG00000017487.4 (A0A096MTS1), ENSPANG00000010643.3 (A0A096MUD1), ENSPANG00000012916.3 (A0A096MUM5), ENSPANG00000009637.4 (A0A096MUP4), ENSPANG00000008855.4 (A0A096MUU8), ENSPANG00000014849.3 (A0A096MUW1), ENSPANG00000023613.3 (A0A096MVN8), ENSPANG00000018962.3 (A0A096MW73), ENSPANG00000005850.3 (A0A096MW78), ENSPANG00000020402.3 (A0A096MWB8), ENSPANG00000009493.3 (A0A096MWC3), RNF168 (A0A096MWZ4), ENSPANG00000004746.3 (A0A096MX12), ENSPANG00000022007.3 (A0A096MX93), ENSPANG00000017280.4 (A0A096MYF9), ENSPANG00000022200.4 (A0A096MYS5), ENSPANG00000011865.4 (A0A096MYX9), ENSPANG00000005962.3 (A0A096MYZ1), ENSPANG00000023055.4 (A0A096MZ48), ENSPANG00000022845.3 (A0A096MZ57), ENSPANG00000010684.4 (A0A096MZI1), ENSPANG00000003352.3 (A0A096MZY3), ENSPANG00000023175.3 (A0A096MZZ7), ENSPANG00000007745.3 (A0A096N095), ENSPANG00000015701.3 (A0A096N0R6), ENSPANG00000016766.3 (A0A096N1A4), ENSPANG00000016076.3 (A0A096N1Z5), ENSPANG00000017236.3 (A0A096N2E4), ENSPANG00000000510.3 (A0A096N2Q9), ENSPANG00000008389.3 (A0A096N3J1), ENSPANG00000004283.3 (A0A096N3U0), ENSPANG00000008345.3 (A0A096N4B9), ENSPANG00000000866.3 (A0A096N574), ENSPANG00000006694.3 (A0A096N590), ENSPANG00000018512.3 (A0A096N5H8), ENSPANG00000007952.3 (A0A096N6I1), ENSPANG00000005321.3 (A0A096N6N8), ENSPANG00000007299.3 (A0A096N730), ENSPANG00000008912.3 (A0A096N7S2), ENSPANG00000014467.3 (A0A096N8D2), ENSPANG00000008914.3 (A0A096N993), ENSPANG00000015255.3 (A0A096N9W0), ENSPANG00000000965.3 (A0A096NAK2), ENSPANG00000018854.3 (A0A096NAU2), ENSPANG00000016082.3 (A0A096NB50), ENSPANG00000024471.3 (A0A096NB52), ENSPANG00000024477.3 (A0A096NDF5), ENSPANG00000020175.4 (A0A096NDF9), ENSPANG00000001176.3 (A0A096NDG0), ENSPANG00000022014.3 (A0A096NDK3), ENSPANG00000021111.3 (A0A096NE45), ENSPANG00000012295.4 (A0A096NE79), ENSPANG00000007310.3 (A0A096NE92), ENSPANG00000019148.3 (A0A096NF35), ENSPANG00000016792.3 (A0A096NF48), ENSPANG00000000491.3 (A0A096NFF3), ENSPANG00000006245.4 (A0A096NFL6), ENSPANG00000009762.3 (A0A096NFZ2), ENSPANG00000021160.3 (A0A096NGX7), ENSPANG00000022647.4 (A0A096NH00), ENSPANG00000023635.3 (A0A096NHG4), RNF8 (A0A096NHV0), ENSPANG00000016925.3 (A0A096NHV5), ENSPANG00000021505.3 (A0A096NI55), ENSPANG00000011151.3 (A0A096NI56), ENSPANG00000024566.3 (A0A096NJ43), ENSPANG00000015587.3 (A0A096NJ92), ENSPANG00000020773.3 (A0A096NJG3), ENSPANG00000025583.3 (A0A096NJH5), ENSPANG00000015145.3 (A0A096NJM1), ENSPANG00000018349.3 (A0A096NKX2), ENSPANG00000017017.3 (A0A096NL29), ENSPANG00000000526.3 (A0A096NLP2), ENSPANG00000017296.3 (A0A096NM64), ENSPANG00000005906.3 (A0A096NN35), ENSPANG00000022569.3 (A0A096NNE9), ENSPANG00000019533.3 (A0A096NP78), ENSPANG00000001078.3 (A0A096NPH1), ENSPANG00000018468.3 (A0A096NPW8), ENSPANG00000022150.3 (A0A096NQ77), ENSPANG00000019807.3 (A0A096NQL3), ENSPANG00000023881.3 (A0A096NQL5), ENSPANG00000008280.3 (A0A096NRI6), ENSPANG00000021270.4 (A0A096NRL7), ENSPANG00000026124.3 (A0A096NRT8), ENSPANG00000012339.4 (A0A096NS47), ENSPANG00000020078.3 (A0A096NSZ3), ENSPANG00000018798.3 (A0A096NTP9), ENSPANG00000006520.3 (A0A096NUD1), ENSPANG00000009940.3 (A0A096NUS9), ENSPANG00000025018.3 (A0A096NUY7), ENSPANG00000023305.3 (A0A096NV30), ENSPANG00000009936.4 (A0A096NVA2), ENSPANG00000014669.3 (A0A096NW91), ENSPANG00000026291.3 (A0A096NWP0), ENSPANG00000042143.1 (A0A096NX28), ENSPANG00000017149.3 (A0A096NXH2), ENSPANG00000011194.3 (A0A096NXI2), ENSPANG00000009313.3 (A0A096NXJ8), ENSPANG00000003694.3 (A0A096NXY9), ENSPANG00000018509.3 (A0A096NYH9), ENSPANG00000016371.3 (A0A096NYI1), ENSPANG00000012225.3 (A0A096NYW7), ENSPANG00000008677.3 (A0A096NZ12), ENSPANG00000005674.3 (A0A096NZF9), ENSPANG00000013334.4 (A0A096NZG6), ENSPANG00000019352.3 (A0A096NZK6), ENSPANG00000008630.3 (A0A096P060), ENSPANG00000023126.4 (A0A096P092), ENSPANG00000025959.3 (A0A096P0H3), ENSPANG00000025673.3 (A0A096P101), ENSPANG00000025178.4 (A0A096P1J9), ENSPANG00000024312.3 (A0A096P2I6), ENSPANG00000023554.3 (A0A096P367), ENSPANG00000022821.3 (A0A096P456), ENSPANG00000022742.3 (A0A096P464), ENSPANG00000022282.3 (A0A096P4U2), ENSPANG00000022062.3 (A0A096P553), ENSPANG00000003566.3 (A0A0A0MWA2), ENSPANG00000007942.3 (A0A0A0MWV7), ENSPANG00000024468.3 (A0A2I3LFM9), ENSPANG00000000697.3 (A0A2I3LLP9), ENSPANG00000006626.3 (A0A2I3LTY5), ENSPANG00000005595.3 (A0A2I3LU72), ENSPANG00000006536.3 (A0A2I3M2A2), ENSPANG00000030424.2 (A0A2I3M4N1), ENSPANG00000032690.2 (A0A2I3M5X0), ENSPANG00000033901.2 (A0A2I3M7C4), ENSPANG00000023569.3 (A0A2I3MBC4), ENSPANG00000035569.2 (A0A2I3MBL2), ENSPANG00000005054.3 (A0A2I3MBN0), ENSPANG00000000352.3 (A0A2I3MDT8), ENSPANG00000034803.2 (A0A2I3MFA3), ENSPANG00000018034.3 (A0A2I3MPG8), ENSPANG00000032916.2 (A0A2I3MQP8), ENSPANG00000031815.2 (A0A2I3MSH1), ENSPANG00000044109.1 (A0A2I3MUW1), ENSPANG00000034151.2 (A0A2I3MWZ0), ENSPANG00000026479.3 (A0A2I3MZ20), ENSPANG00000010629.3 (A0A2I3N953), ENSPANG00000032050.2 (A0A2I3N993), ENSPANG00000043473.1 (A0A8I5MX15), ENSPANG00000050018.1 (A0A8I5MZJ0), ENSPANG00000040632.1 (A0A8I5N173), ENSPANG00000046787.1 (A0A8I5N8K2), ENSPANG00000043382.1 (A0A8I5N967), ENSPANG00000044974.1 (A0A8I5NCZ3), ENSPANG00000046007.1 (A0A8I5NLD4), ENSPANG00000022402.3 (A0A8I5NPH2), ENSPANG00000048246.1 (A0A8I5NTH4), ENSPANG00000047611.1 (A0A8I5NU12), ENSPANG00000047762.1 (A0A8I5R912)
